Organism: Methylogaea oryzae. Proteins placed by automatic annotation (unreviewed entries).

Sub-pathway: (R,R)-butane-2,3-diol from pyruvate
Step 2 of 3: acetolactate decarboxylase (EC 4.1.1.5). Genes: alsD (MoryE10_08290, A0A8D4VLB4)
  (2S)-2-acetolactate + H(+) = (R)-acetoin + CO2 [RHEA:21580]

Pathway: (R,R)-butane-2,3-diol biosynthesis (polyol metabolism) in Methylogaea oryzae.
